A KEGG organism pathway
Organism: Mycoplasma leachii PG50 (Prokaryotes > Bacteria > Mycoplasmatota > Mycoplasma)
Projected from a reference pathway through KEGG orthologs, so not all of it need apply to this organism.

## Reactions
  5-Amino-6-(5'-phospho-D-ribitylamino)uracil => 5-Amino-6-(1-D-ribitylamino)uracil. 5-Amino-6-(5'-phospho-D-ribitylamino)uracil + H2O <=> 5-Amino-6-(1-D-ribitylamino)uracil + Orthophosphate (R07280, EC 3.1.3.104). Catalysed by 5-amino-6-(5-phospho-D-ribitylamino)uracil phosphatase: MSB_A0782, MSB_A0220.
  Riboflavin => FMN. ATP + Riboflavin <=> ADP + FMN (R00549, EC 2.7.1.26). Catalysed by riboflavin kinase / FMN adenylyltransferase: MSB_A0102, MSB_A0341.
  FMN => FAD. ATP + FMN <=> Diphosphate + FAD (R00161, EC 2.7.7.2). Catalysed by riboflavin kinase / FMN adenylyltransferase: MSB_A0102, MSB_A0341.

Name of this pathway: Riboflavin metabolism - Mycoplasma leachii PG50
KEGG pathway mlc00740
Class: Metabolism > Metabolism of cofactors and vitamins
